Organism: Magnolia biondii
Source: MapMan bin assignment (PLAZA 5.0)

Small GTPase (3):
MBI06_g46881_MAGBIO MBI08_g22599_MAGBIO MBI18_g10195_MAGBIO

Nucleotide exchange factor (2):
MBI03_g39997_MAGBIO MBI03_g11133_MAGBIO

Canonical effector (1):
MBI15_g32305_MAGBIO

Plant-specific effector (1):
MBI06_g16051_MAGBIO

MON1-CCZ1 nucleotide exchange factor complex (1):
MBI05_g08786_MAGBIO

MapMan bin: Vesicle trafficking > post-Golgi trafficking > vesicle tethering > RAB5-RAB7-dependent pathway
Identifier: 22.3.4.5
Parent bin: Vesicle trafficking > post-Golgi trafficking > vesicle tethering
Child terms with annotated genes: Vesicle trafficking > post-Golgi trafficking > vesicle tethering > RAB5-RAB7-dependent pathway > small GTPase (RAB5) (3); Vesicle trafficking > post-Golgi trafficking > vesicle tethering > RAB5-RAB7-dependent pathway > RAB5 nucleotide exchange factor (VPS9) (2); Vesicle trafficking > post-Golgi trafficking > vesicle tethering > RAB5-RAB7-dependent pathway > RAB5 canonical effector (EREX) (1); Vesicle trafficking > post-Golgi trafficking > vesicle tethering > RAB5-RAB7-dependent pathway > RAB5 plant-specific effector (PUF2) (1); Vesicle trafficking > post-Golgi trafficking > vesicle tethering > RAB5-RAB7-dependent pathway > MON1-CCZ1 RAB7 nucleotide exchange factor complex (1)
